A KEGG organism pathway
Organism: Phascolarctos cinereus (koala) (Eukaryotes > Animals > Mammals > other Metatheria)
The steps and any description are KEGG's general ones. This genome's genes are matched to them by orthology.

Interactions and regulation (reference wiring, genes placed by orthology)
L-Glutamate activates GRIA1/GRIA2, GRIN1 group (GRIN1, GRIN2A, GRIN2B, GRIN2C, GRIN2D) and GRM1/GRM5.
GRIA1/GRIA2 acts indirectly on GRIN1 group.
GRIN1 group is linked to CALML6 group (CALML6, CALM3, CALML4, CALM1, CALM2, 110199039 [CALM]) via Calcium cation.
CALML6 group is linked to CACNA1C and ITPR1/ITPR2/ITPR3 via Calcium cation.
CALML6 group activates PPP3CC group (PPP3CC, PPP3CA, PPP3CB, PPP3R1), ADCY1/ADCY8, CAMK2A group (CAMK2A, CAMK2B, CAMK2D, CAMK2G), HRAS group (HRAS, KRAS, NRAS, 110202309 [NRAS], 110203410 [NRAS], 110203411 [NRAS]) and CAMK4.
ADCY1/ADCY8 is linked to PRKACB/PRKACA/110199822 [PKA] and RAPGEF3 via 3',5'-Cyclic AMP.
RAPGEF3 activates RAP1A/RAP1B.
RAP1A/RAP1B activates BRAF/RAF1/ARAF.
BRAF/RAF1/ARAF activates MAP2K1/MAP2K2.
MAP2K1/MAP2K2 activates MAPK1/MAPK3.
MAPK1/MAPK3 activates RPS6KA6 group (RPS6KA6, RPS6KA2, RPS6KA1, RPS6KA3).
RPS6KA6 group activates ATF4 by phosphorylation.
PRKACB/PRKACA/110199822 [PKA] activates RAP1A/RAP1B and MAPK1/MAPK3.
PRKACB/PRKACA/110199822 [PKA] activates GRIA1/GRIA2 and PPP1R1A by phosphorylation.
PPP1R1A inhibits PPP1CA/PPP1CC/PPP1CB.
PPP1CA/PPP1CC/PPP1CB inhibits CAMK2A group.
CAMK2A group activates GRM1/GRM5.
CAMK2A group activates GRIA1/GRIA2 by phosphorylation.
CAMK2A group acts indirectly on MAPK1/MAPK3.
GRM1/GRM5 activates GNAQ.
GNAQ activates PLCB3 group (PLCB3, PLCB1, PLCB4, PLCB2).
PLCB3 group is linked to PRKCA/PRKCB/PRKCG via Diacylglycerol.
PLCB3 group is linked to ITPR1/ITPR2/ITPR3 via D-myo-Inositol 1,4,5-trisphosphate.
PRKCA/PRKCB/PRKCG acts indirectly on GRIN1 group.
PPP3CC group inhibits PPP1R1A.
HRAS group activates BRAF/RAF1/ARAF.
CAMK4 activates EP300/CREBBP by phosphorylation.
EP300/CREBBP binds ATF4.

Genes
CALML6 (110197786): calmodulin-like protein 6 [K02183]
110199039: calmodulin-A-like [K02183]
CALM3 (110202401): calmodulin isoform X1 [K02183]
CALML4 (110205749): calmodulin-like protein 4 isoform X1 [K02183]
CALM1 (110217739): calmodulin [K02183]
CALM2 (110218482): calmodulin [K02183]
PRKCA (110218307): protein kinase C alpha type [K02677; EC 2.7.11.13]
HRAS (110202954): GTPase HRas isoform X1 [K02833]
110199822: cAMP-dependent protein kinase catalytic subunit alpha [K04345; EC 2.7.11.11]
PRKACB (110209926): cAMP-dependent protein kinase catalytic subunit beta [K04345; EC 2.7.11.11]
PRKACA (110214178): cAMP-dependent protein kinase catalytic subunit alpha isoform X1 [K04345; EC 2.7.11.11]
PPP3CC (110200396): serine/threonine-protein phosphatase 2B catalytic subunit gamma isoform isoform X1 [K04348; EC 3.1.3.16]
PPP3CA (110209680): serine/threonine-protein phosphatase 2B catalytic subunit alpha isoform isoform X1 [K04348; EC 3.1.3.16]
PPP3CB (110221443): serine/threonine-protein phosphatase 2B catalytic subunit beta isoform isoform X1 [K04348; EC 3.1.3.16]
RAP1A (110218764): ras-related protein Rap-1A [K04353]
BRAF (110216339): serine/threonine-protein kinase B-raf isoform X1 [K04365; EC 2.7.11.1]
RAF1 (110204892): RAF proto-oncogene serine/threonine-protein kinase isoform X1 [K04366; EC 2.7.11.1]
MAP2K1 (110205943): dual specificity mitogen-activated protein kinase kinase 1 [K04368; EC 2.7.12.2]
MAP2K2 (110197417): dual specificity mitogen-activated protein kinase kinase 2 [K04369; EC 2.7.12.2]
MAPK1 (110215167): LOW QUALITY PROTEIN: mitogen-activated protein kinase 1 [K04371; EC 2.7.11.24]
MAPK3 (110221918): mitogen-activated protein kinase 3 [K04371; EC 2.7.11.24]
RPS6KA6 (110193026): ribosomal protein S6 kinase alpha-1/2/3/6 [K04373; EC 2.7.11.1]
RPS6KA2 (110196925): ribosomal protein S6 kinase alpha-1/2/3/6 [K04373; EC 2.7.11.1]
RPS6KA1 (110206130): ribosomal protein S6 kinase alpha-1/2/3/6 [K04373; EC 2.7.11.1]
RPS6KA3 (110210833): ribosomal protein S6 kinase alpha-1/2/3/6 [K04373; EC 2.7.11.1]
ATF4 (110205802): cyclic AMP-dependent transcription factor ATF-4 [K04374]
EP300 (110205826): LOW QUALITY PROTEIN: histone acetyltransferase p300 [K04498; EC 2.3.1.48]
CREBBP (110214481): LOW QUALITY PROTEIN: CREB-binding protein [K04498; EC 2.3.1.48]
CAMK2A (110192850): calcium/calmodulin-dependent protein kinase type II subunit alpha isoform X1 [K04515; EC 2.7.11.17]
CAMK2B (110206572): calcium/calmodulin-dependent protein kinase type II subunit beta isoform X1 [K04515; EC 2.7.11.17]
CAMK2D (110218623): calcium/calmodulin-dependent protein kinase type II subunit delta isoform X1 [K04515; EC 2.7.11.17]
CAMK2G (110221437): calcium/calmodulin-dependent protein kinase type II subunit gamma isoform X1 [K04515; EC 2.7.11.17]
GRM1 (110208519): LOW QUALITY PROTEIN: metabotropic glutamate receptor 1 [K04603]
GRM5 (110213450): metabotropic glutamate receptor 5 isoform X1 [K04604]
GNAQ (110214560): guanine nucleotide-binding protein G(q) subunit alpha [K04634]
CACNA1C (110218748): LOW QUALITY PROTEIN: voltage-dependent L-type calcium channel subunit alpha-1C [K04850]
ITPR1 (110195613): inositol 1,4,5-trisphosphate receptor type 1 isoform X1 [K04958]
ITPR2 (110193334): inositol 1,4,5-trisphosphate receptor type 2 [K04959]
ITPR3 (110217180): inositol 1,4,5-trisphosphate receptor type 3 [K04960]
GRIA1 (110202335): glutamate receptor 1 [K05197]
GRIA2 (110213704): glutamate receptor 2 [K05198]
GRIN1 (110205260): glutamate receptor ionotropic, NMDA 1 isoform X1 [K05208]
GRIN2A (110198344): glutamate receptor ionotropic, NMDA 2A isoform X1 [K05209]
GRIN2B (110218783): LOW QUALITY PROTEIN: glutamate receptor ionotropic, NMDA 2B [K05210]
GRIN2C (110219335): glutamate receptor ionotropic, NMDA 2C isoform X1 [K05211]
GRIN2D (110219850): LOW QUALITY PROTEIN: glutamate receptor ionotropic, NMDA 2D [K05212]
PLCB3 (110195440): LOW QUALITY PROTEIN: 1-phosphatidylinositol 4,5-bisphosphate phosphodiesterase beta-3 [K05858; EC 3.1.4.11]
PLCB1 (110207938): 1-phosphatidylinositol 4,5-bisphosphate phosphodiesterase beta-1 isoform X1 [K05858; EC 3.1.4.11]
PLCB4 (110207974): 1-phosphatidylinositol 4,5-bisphosphate phosphodiesterase beta-4 isoform X1 [K05858; EC 3.1.4.11]
PLCB2 (110223673): 1-phosphatidylinositol 4,5-bisphosphate phosphodiesterase beta-2 isoform X1 [K05858; EC 3.1.4.11]
CAMK4 (110222132): calcium/calmodulin-dependent protein kinase type IV [K05869; EC 2.7.11.17]
PPP3R1 (110207663): calcineurin subunit B type 1 isoform X1 [K06268]
PPP1CA (110195486): serine/threonine-protein phosphatase PP1-alpha catalytic subunit [K06269; EC 3.1.3.16]
PPP1CC (110196829): serine/threonine-protein phosphatase PP1-gamma catalytic subunit [K06269; EC 3.1.3.16]
PPP1CB (110206445): serine/threonine-protein phosphatase PP1-beta catalytic subunit [K06269; EC 3.1.3.16]
KRAS (110193352): GTPase KRas isoform X1 [K07827]
110202309: GTPase HRas-like [K07828]
110203410: GTPase NRas-like [K07828]
110203411: GTPase HRas-like [K07828]
NRAS (110219182): GTPase NRas [K07828]
RAP1B (110211041): ras-related protein Rap-1b [K07836]
RAPGEF3 (110201486): rap guanine nucleotide exchange factor 3 isoform X1 [K08014]
ADCY1 (110197533): adenylate cyclase type 1 [K08041; EC 4.6.1.1]
ADCY8 (110216073): LOW QUALITY PROTEIN: adenylate cyclase type 8 [K08048; EC 4.6.1.1]
PPP1R1A (110194097): protein phosphatase 1 regulatory subunit 1A [K08050]
ARAF (110201017): LOW QUALITY PROTEIN: serine/threonine-protein kinase A-Raf [K08845; EC 2.7.11.1]
PRKCB (110214622): protein kinase C beta type isoform X1 [K19662; EC 2.7.11.13]
PRKCG (110220182): LOW QUALITY PROTEIN: protein kinase C gamma type [K19663; EC 2.7.11.13]

Name of this pathway: Long-term potentiation - Phascolarctos cinereus (koala)
KEGG pathway pcw04720
Class: Organismal Systems > Nervous system
